Organism: Chenopodium quinoa
Source: MapMan bin assignment (MapMan store resource 546)

Genes assigned to this bin (2):
- aur62037104-ra
- aur62042366-ra

MapMan bin: Protein homeostasis > ubiquitin-proteasome system > 26S proteasome > 19S regulatory particle > lid subcomplex > regulatory component RPN3
Identifier: 19.2.5.2.2.1
Parent bin: Protein homeostasis > ubiquitin-proteasome system > 26S proteasome > 19S regulatory particle > lid subcomplex
